4-aminobutanoate degradation in Aspergillus ochraceoroseus

Class: Amino-acid degradation. Proteins placed by automatic annotation (unreviewed entries).

Member: succinate-semialdehyde dehydrogenase (NAD(+)) (EC 1.2.1.24); succinate-semialdehyde dehydrogenase [NAD(P)(+)] (EC 1.2.1.16); succinate-semialdehyde dehydrogenase (NADP(+)) (EC 1.2.1.79). Genes: AOCH_001939 (A0A0F8UFB2), AOCH_000456 (A0A0F8VS17)
  succinate semialdehyde + NAD(+) + H2O = succinate + NADH + 2 H(+) [RHEA:13217]
  succinate semialdehyde + NADP(+) + H2O = succinate + NADPH + 2 H(+) [RHEA:13213]
